hydroxymethylpyrimidine salvage

Organism: Pseudomonas fluorescens SBW25
Source: PFLU216595Cyc 22.5 (computationally predicted pathway/genome database)

Identifier: PWY-6910
Synonyms: HMP salvage
Pathway class: Thiamine Salvage
Part of: thiamine salvage II
Linked pathways: 4-amino-2-methyl-5-(diphosphomethyl)pyrimidine -> thiamine diphosphate biosynthesis II (Bacillus)
Evidence: computational

Reaction steps:
1. ATP + 4-amino-2-methyl-5-pyrimidinemethanol => H+ + ADP + 4-amino-2-methyl-5-(phosphonooxymethyl)pyrimidine (EC 2.7.1.49; OHMETPYRKIN-RXN)
   enzyme: bifunctional hydroxymethylpyrimidine kinase/phosphomethylpyrimidine kinase, encoded by PFLU_RS26530
2. 4-amino-2-methyl-5-(phosphonooxymethyl)pyrimidine + ATP => 4-amino-2-methyl-5-(diphosphomethyl)pyrimidine + ADP (EC 2.7.4.7; PYRIMSYN3-RXN)
   enzyme: bifunctional hydroxymethylpyrimidine kinase/phosphomethylpyrimidine kinase, encoded by PFLU_RS26530

Genes (1): PFLU_RS26530
